# Photosynthesis > photophosphorylation > photosystem I > PS-I complex

Organism: Zoysia japonica ssp. nagirizaki
Source: MapMan bin assignment (PLAZA 5.0)

Photosynthesis > photophosphorylation > photosystem I > PS-I complex > component PsaK (1):
- Zjn_sc00051.1.g02310.1.sm.mk

Photosynthesis > photophosphorylation > photosystem I > PS-I complex > component PsaL (1):
Zjn_sc00196.1.g00070.1.sm.mkhc

Photosynthesis > photophosphorylation > photosystem I > PS-I complex > component PsaN (2):
Zjn_sc00028.1.g00870.1.sm.mkhc, Zjn_sc00097.1.g00210.1.sm.mkhc

Photosynthesis > photophosphorylation > photosystem I > PS-I complex > component PsaO (1):
Zjn_sc00058.1.g03270.1.am.mk

Photosynthesis > photophosphorylation > photosystem I > PS-I complex > component PsaD (2):
- Zjn_sc00013.1.g07750.1.am.mk
- Zjn_sc00014.1.g07840.1.am.mk

Photosynthesis > photophosphorylation > photosystem I > PS-I complex > component PsaE (3):
Zjn_sc00001.1.g11730.1.am.mk, Zjn_sc00001.1.g11760.1.sm.mkhc, Zjn_sc03870.1.g00010.1.am.mk

Photosynthesis > photophosphorylation > photosystem I > PS-I complex > component PsaF (3):
- Zjn_sc00004.1.g01410.1.sm.mk
- Zjn_sc00013.1.g05980.1.sm.mkhc
- Zjn_sc00014.1.g06230.1.sm.mk

Photosynthesis > photophosphorylation > photosystem I > PS-I complex > component PsaG (1):
Zjn_sc00018.1.g02290.1.am.mk

Photosynthesis > photophosphorylation > photosystem I > PS-I complex > component PsaH (2):
Zjn_sc00012.1.g01780.1.am.mk, Zjn_sc00027.1.g01920.1.am.mk

Identifier: 1.1.4.2
Parent bin: Photosynthesis > photophosphorylation > photosystem I
Child terms with annotated genes: Photosynthesis > photophosphorylation > photosystem I > PS-I complex > component PsaK (1); Photosynthesis > photophosphorylation > photosystem I > PS-I complex > component PsaL (1); Photosynthesis > photophosphorylation > photosystem I > PS-I complex > component PsaN (2); Photosynthesis > photophosphorylation > photosystem I > PS-I complex > component PsaO (1); Photosynthesis > photophosphorylation > photosystem I > PS-I complex > component PsaD (2); Photosynthesis > photophosphorylation > photosystem I > PS-I complex > component PsaE (3); Photosynthesis > photophosphorylation > photosystem I > PS-I complex > component PsaF (3); Photosynthesis > photophosphorylation > photosystem I > PS-I complex > component PsaG (1); Photosynthesis > photophosphorylation > photosystem I > PS-I complex > component PsaH (2)
